Phospholipid biosynthesis in Paucibacter KCTC 42545

Genome GCF_001477625.1 (Betaproteobacteria); 7 of 8 orthologous groups present.

- PlsC, 1-acyl-sn-glycerol-3-phosphate acyltransferase (COG0204; EC 2.3.1.51): AT984_RS01860 (WP_058718654.1, 245 aa), AT984_RS04850 (WP_058719128.1, 196 aa), AT984_RS04935 (WP_082679794.1, 214 aa), AT984_RS14105 (WP_058720634.1, 209 aa), AT984_RS15830 (WP_058720921.1, 268 aa), AT984_RS19620 (WP_058721541.1, 648 aa)
  a 1-acyl-sn-glycero-3-phosphate + an acyl-CoA = a 1,2-diacyl-sn-glycero-3-phosphate + CoA
- CdsA, CDP-diglyceride synthetase (COG0575; EC 2.7.7.41): AT984_RS12465 (WP_058720372.1, 286 aa)
  a 1,2-diacyl-sn-glycero-3-phosphate + CTP + H(+) = a CDP-1,2-diacyl-sn-glycerol + diphosphate
- Cls, Phosphatidylserine/phosphatidylglycerophosphate/cardiolipin synthase (COG1502; EC 2.7.8.8): AT984_RS03480 (WP_082679755.1, 478 aa), AT984_RS13470 (WP_058720526.1, 427 aa), AT984_RS21365 (WP_058721826.1, 526 aa)
  a CDP-1,2-diacyl-sn-glycerol + L-serine = a 1,2-diacyl-sn-glycero-3-phospho-L-serine + CMP + H(+)
- Psd, Phosphatidylserine decarboxylase (COG0688; EC 4.1.1.65): AT984_RS01400 (WP_058722003.1, 297 aa), AT984_RS17920 (WP_058722439.1, 275 aa)
  a 1,2-diacyl-sn-glycero-3-phospho-L-serine + H(+) = a 1,2-diacyl-sn-glycero-3-phosphoethanolamine + CO2
- PgsA, Phosphatidylglycerophosphate synthase (COG0558; EC 2.7.8.5): AT984_RS06600 (WP_058722136.1, 188 aa)
  a CDP-1,2-diacyl-sn-glycerol + sn-glycerol 3-phosphate = a 1,2-diacyl-sn-glycero-3-phospho-(1'-sn-glycero-3'-phosphate) + CMP + H(+)
- PgpA, Phosphatidylglycerophosphatase A (COG1267; EC 3.1.3.27): AT984_RS16680 (WP_058721066.1, 188 aa)
  a 1,2-diacyl-sn-glycero-3-phospho-(1'-sn-glycero-3'-phosphate) + H2O = a 1,2-diacyl-sn-glycero-3-phospho-(1'-sn-glycerol) + phosphate
- PgpB, Membrane-associated phospholipid phosphatase (COG0671; EC 3.1.3.27): AT984_RS00790 (WP_058718484.1, 213 aa)
  a 1,2-diacyl-sn-glycero-3-phospho-(1'-sn-glycero-3'-phosphate) + H2O = a 1,2-diacyl-sn-glycero-3-phospho-(1'-sn-glycerol) + phosphate
Not found in this genome: PlsB (COG2937)
